Pentose and glucuronate interconversion in Xenorhabdus japonica

Class: Carbohydrate metabolism. Proteins placed by automatic annotation (unreviewed entries).

Member: glucuronate isomerase (EC 5.3.1.12). Genes: uxaC (SAMN05421579_13420, A0A1I5D427)
  D-glucuronate = D-fructuronate [RHEA:13049]
  aldehydo-D-galacturonate = keto-D-tagaturonate [RHEA:27702]
Member: mannonate dehydratase (EC 4.2.1.8). Genes: uxuA (SAMN05421579_13421, A0A1I5D447)
  D-mannonate = 2-dehydro-3-deoxy-D-gluconate + H2O [RHEA:20097]
